# Viral myocarditis - Myotis yumanensis (Yuma myotis)
KEGG pathway myum05416
Organism: Myotis yumanensis (Yuma myotis) (Eukaryotes > Animals > Mammals > Chiroptera)
Projected from a reference pathway through KEGG orthologs, so not all of it need apply to this organism.
Class: Human Diseases > Cardiovascular disease

[Interactions and regulation (reference wiring, genes placed by orthology)]
  LAMA2/LAMA1 binds DAG1.
  DAG1 binds DAG1.
  DAG1 binds the complex of SGCD + SGCG/SGCZ + SGCB + SGCA/SGCE.
  CD55 indirectly activates FYN and ABL1/ABL2.
  FYN activates CAV1 by phosphorylation.
  ABL1/ABL2 activates RAC1/RAC2/RAC3.
  SSPN binds the complex of SGCD + SGCG/SGCZ + SGCB + SGCA/SGCE.
  CAV3 binds NOS1.
  NOS1 binds the complex of SNTA1/SNTB1/SNTB2 + DTNA.
  CD80/CD86 activates CD28.
  ICAM1 activates ITGAL/ITGB2.
  CASP8 activates BID.
  BID indirectly activates 138995397 [CYC]/139022150 [CYC].
  138995397 [CYC]/139022150 [CYC] activates CASP9.
  CASP9 activates CASP3.

[Genes]
  CASP3 (139005903): caspase 3 [K02187; EC 3.4.22.56]
  CD40 (139014084): tumor necrosis factor receptor superfamily member 5 [K03160]
  EIF4G3 (139002957): translation initiation factor 4G [K03260]
  EIF4G1 (139004040): translation initiation factor 4G [K03260]
  EIF4G2 (139018371): translation initiation factor 4G [K03260]
  CD55 (138995881): complement decay-accelerating factor isoform X1 [K04006]
  RAC1 (139010182): (RefSeq) ras-related C3 botulinum toxin substrate 1 isoform X1 [K04392]
  CASP8 (139014915): caspase 8 [K04398; EC 3.4.22.61]
  CASP9 (139002900): caspase 9 [K04399; EC 3.4.22.62]
  CCND1 (139018840): G1/S-specific cyclin-D1 [K04503]
  BID (139006721): BH3 interacting domain death agonist [K04726]
  CD80 (139003866): CD80 antigen [K05412]
  CD86 (139003892): CD86 antigen [K05413]
  LAMA2 (139012162): laminin, alpha 1/2 [K05637]
  LAMA1 (139014008): laminin, alpha 1/2 [K05637]
  ACTG1 (138995123): actin beta/gamma 1 [K05692]
  ACTB (139010167): actin beta/gamma 1 [K05692]
  FYN (139012247): (RefSeq) tyrosine-protein kinase Fyn isoform X1 [K05703; EC 2.7.10.2]
  ITGAL (139009325): (RefSeq) integrin alpha-L isoform X1 [K05718]
  DAG1 (138992459): dystroglycan 1 [K06265]
  CAV1 (139016125): (RefSeq) caveolin-1 isoform X1 [K06278]
  ITGB2 (139004214): (RefSeq) integrin beta-2 [K06464]
  CD28 (139014946): (RefSeq) T-cell-specific surface glycoprotein CD28 isoform X1 [K06470]
  ICAM1 (139010928): (RefSeq) intercellular adhesion molecule 1 [K06490]
  ABL1 (139020682): abelson tyrosine-protein kinase 1 [K06619; EC 2.7.10.2]
  138999556: saoe class I histocompatibility antigen, A alpha chain-like [K06751]
  138999557: class I histocompatibility antigen, Gogo-B*0102 alpha chain-like isoform X1 [K06751]
  139012425: patr class I histocompatibility antigen, A-126 alpha chain-like isoform X1 [K06751]
  139012600: MHC class II antigen [K06752]
  139012601: MHC class II antigen [K06752]
  139012602: MHC class II antigen [K06752]
  139012604: MHC class II antigen [K06752]
  139012605: MHC class II antigen [K06752]
  139012606: MHC class II antigen [K06752]
  139012607: MHC class II antigen [K06752]
  139012608: MHC class II antigen [K06752]
  139012635: MHC class II antigen [K06752]
  139012640: MHC class II antigen [K06752]
  139012644: MHC class II antigen [K06752]
  139012645: MHC class II antigen [K06752]
  139012647: MHC class II antigen [K06752]
  139012648: MHC class II antigen [K06752]
  139012649: MHC class II antigen [K06752]
  139012650: MHC class II antigen [K06752]
  139012651: MHC class II antigen [K06752]
  139013270: MHC class II antigen [K06752]
  139013271: MHC class II antigen [K06752]
  139013272: MHC class II antigen [K06752]
  139013273: MHC class II antigen [K06752]
  CXADR (139004178): (RefSeq) coxsackievirus and adenovirus receptor isoform X1 [K06788]
  138999308: uncharacterized protein [K06856]
  PRF1 (139021535): perforin 1 [K07818]
  RAC2 (139007530): Ras-related C3 botulinum toxin substrate 2 [K07860]
  RAC3 (138993894): Ras-related C3 botulinum toxin substrate 3 [K07861]
  138995397: cytochrome c-like [K08738]
  139022150: cytochrome c-like [K08738]
  ABL2 (138996250): abelson tyrosine-protein kinase 2 [K08887; EC 2.7.10.2]
  SGCD (139010284): delta-sarcoglycan [K12563]
  SGCG (139005116): gamma-sarcoglycan [K12564]
  SGCA (138993645): alpha-sarcoglycan [K12565]
  SGCB (138995930): beta-sarcoglycan [K12566]
  CAV3 (138992678): (RefSeq) caveolin-3 [K12959]
  NOS1 (138997673): nitric-oxide synthase, brain [K13240; EC 1.14.13.39]
  MYH6 (139018018): myosin heavy chain 6/7 [K17751]
  MYH7 (139018028): myosin heavy chain 6/7 [K17751]
  SSPN (139007262): sarcospan [K22194]
  SNTA1 (139013814): alpha-syntrophin [K24063]
  SNTB1 (138993274): beta-syntrophin [K24064]
  SNTB2 (138996826): beta-syntrophin [K24064]
  DTNA (139014228): dystrobrevin alpha [K26998]
  SGCE (139016356): epsilon-sarcoglycan [K27061]
  SGCZ (139004858): zeta-sarcoglycan [K27062]
